N(7)-methylguanine-tRNA biosynthesis in Paracoccus methylarcula

Class: tRNA modification. Proteins placed by automatic annotation (unreviewed entries).

Member: tRNA (guanine(46)-N(7))-methyltransferase (EC 2.1.1.33). Genes: trmB (A7A09_004865, A0A3R7PR48)
  guanosine(46) in tRNA + S-adenosyl-L-methionine = N(7)-methylguanosine(46) in tRNA + S-adenosyl-L-homocysteine [RHEA:42708]
